# Dca20625 targets (part 1 of 4)

Organism: Dianthus caryophyllus
Source: PlantRegMap
Method: promoter scan with the factor's binding motif, no further support

Genes with the motif in their promoter (9746):
Dca8803, Dca299, Dca53437, Dca20917, Dca44587, Dca40005, Dca47356, Dca35483, Dca46612, Dca14298, Dca15898, Dca40476, Dca56407, Dca22982, Dca50607, Dca34588, Dca47726, Dca15611, Dca44849, Dca30356, Dca47591, Dca41014, Dca9392, Dca35469, Dca53261,
Dca7288, Dca38086, Dca40452, Dca26683, Dca46582, Dca41156, Dca48451, Dca38377, Dca28138, Dca27844, Dca47512, Dca34576, Dca20656, Dca2889, Dca17382, Dca12596, Dca16504, Dca31510, Dca16834, Dca6023, Dca41053, Dca41409, Dca8301, Dca38173, Dca51594,
Dca57916, Dca17440, Dca36812, Dca18076, Dca34946, Dca45433, Dca5205, Dca4413, Dca11542, Dca38097, Dca54476, Dca22533, Dca8811, Dca14854, Dca16397, Dca12817, Dca12426, Dca48549, Dca42472, Dca13153, Dca12890, Dca36179, Dca56693, Dca38820, Dca44379,
Dca4750, Dca41756, Dca31074, Dca19437, Dca810, Dca54958, Dca35206, Dca9823, Dca36446, Dca41108, Dca8603, Dca41711, Dca54534, Dca58471, Dca14144, Dca41722, Dca11214, Dca28125, Dca5712, Dca50298, Dca3219, Dca4176, Dca2679, Dca38974, Dca40219,
Dca38718, Dca55973, Dca7596, Dca33525, Dca57219, Dca6160, Dca22443, Dca59478, Dca12303, Dca8958, Dca59603, Dca22608, Dca52492, Dca42981, Dca17708, Dca16846, Dca9142, Dca13279, Dca53794, Dca41253, Dca50902, Dca491, Dca36870, Dca5309, Dca6631,
Dca61649, Dca14394, Dca5684, Dca28562, Dca47001, Dca28764, Dca43639, Dca39816, Dca47118, Dca28060, Dca15302, Dca58556, Dca48578, Dca41388, Dca43380, Dca41905, Dca62157, Dca24399, Dca57574, Dca3966, Dca37851, Dca61536, Dca45570, Dca6999, Dca402,
Dca37968, Dca5399, Dca29811, Dca34169, Dca51764, Dca48930, Dca38795, Dca47440, Dca19617, Dca27501, Dca36363, Dca17192, Dca29578, Dca48153, Dca8694, Dca23719, Dca48694, Dca56906, Dca10684, Dca9205, Dca11835, Dca4767, Dca18912, Dca14737, Dca50748,
Dca37353, Dca29905, Dca44660, Dca21318, Dca42907, Dca56481, Dca8297, Dca8645, Dca5221, Dca32561, Dca24912, Dca19463, Dca16399, Dca27522, Dca28756, Dca41900, Dca34294, Dca9268, Dca27549, Dca21655, Dca12111, Dca29635, Dca5096, Dca20294, Dca53248,
Dca2260, Dca14136, Dca573, Dca56142, Dca18095, Dca7169, Dca62199, Dca41403, Dca3990, Dca35500, Dca43794, Dca30073, Dca47193, Dca9165, Dca3000, Dca2870, Dca9019, Dca15788, Dca29405, Dca27610, Dca11547, Dca27060, Dca55271, Dca51340, Dca44569,
Dca51164, Dca43405, Dca61740, Dca34995, Dca6069, Dca3246, Dca42569, Dca50812, Dca50064, Dca11028, Dca32055, Dca38032, Dca60476, Dca46239, Dca61513, Dca2662, Dca32969, Dca26372, Dca14709, Dca51070, Dca44292, Dca37501, Dca54263, Dca37023, Dca34050,
Dca22326, Dca7203, Dca22692, Dca42959, Dca16538, Dca6681, Dca5545, Dca32760, Dca58550, Dca12446, Dca38697, Dca54352, Dca22995, Dca9723, Dca31209, Dca45721, Dca311, Dca8130, Dca40369, Dca53773, Dca35002, Dca12476, Dca38600, Dca448, Dca37697,
Dca12904, Dca18178, Dca47677, Dca31165, Dca5149, Dca7073, Dca33636, Dca53441, Dca49487, Dca26867, Dca61437, Dca8181, Dca9348, Dca56469, Dca22834, Dca51675, Dca45759, Dca54492, Dca17839, Dca33867, Dca10126, Dca39008, Dca54155, Dca13767, Dca58040,
Dca18564, Dca18940, Dca55181, Dca1059, Dca31143, Dca57705, Dca45534, Dca28443, Dca4228, Dca45794, Dca33668, Dca29637, Dca25043, Dca54705, Dca46896, Dca4092, Dca33389, Dca8383, Dca2515, Dca44808, Dca13099, Dca20131, Dca3861, Dca2000, Dca54551,
Dca35420, Dca13649, Dca35613, Dca42095, Dca36612, Dca52569, Dca27936, Dca3287, Dca43194, Dca9332, Dca49973, Dca15460, Dca26039, Dca45213, Dca57091, Dca46729, Dca38460, Dca38276, Dca26801, Dca2737, Dca7178, Dca46426, Dca40342, Dca53909, Dca17915,
Dca28942, Dca42996, Dca27041, Dca62256, Dca7740, Dca805, Dca43286, Dca10889, Dca61968, Dca59124, Dca62499, Dca22126, Dca28775, Dca4023, Dca6045, Dca60647, Dca20084, Dca16792, Dca8933, Dca25279, Dca37774, Dca27346, Dca40120, Dca23151, Dca21482,
Dca38835, Dca34350, Dca32106, Dca56623, Dca19977, Dca20058, Dca30995, Dca47141, Dca4094, Dca37827, Dca40345, Dca55601, Dca37972, Dca19749, Dca55053, Dca44223, Dca13033, Dca24172, Dca62475, Dca27632, Dca29445, Dca2037, Dca40958, Dca10340, Dca55101,
Dca5552, Dca46683, Dca29499, Dca41598, Dca53587, Dca28, Dca27367, Dca53426, Dca41452, Dca28396, Dca30500, Dca51896, Dca60366, Dca3289, Dca27596, Dca33990, Dca47776, Dca13126, Dca19628, Dca36138, Dca52789, Dca61987, Dca32825, Dca56983, Dca53511,
Dca4316, Dca31199, Dca3877, Dca30751, Dca7790, Dca31683, Dca27021, Dca35024, Dca58344, Dca3721, Dca27382, Dca35834, Dca60483, Dca53392, Dca27402, Dca32814, Dca12997, Dca6957, Dca39989, Dca19365, Dca55932, Dca21035, Dca58198, Dca18161, Dca60575,
Dca48296, Dca31227, Dca44632, Dca275, Dca57694, Dca19330, Dca53131, Dca47243, Dca30549, Dca33749, Dca39841, Dca59952, Dca21499, Dca10702, Dca33938, Dca49166, Dca6856, Dca5631, Dca30454, Dca50504, Dca37998, Dca27976, Dca1954, Dca11448, Dca61151,
Dca5284, Dca7632, Dca39549, Dca61228, Dca28327, Dca16171, Dca22504, Dca6307, Dca8026, Dca21385, Dca37281, Dca11612, Dca3395, Dca39341, Dca42534, Dca42090, Dca51472, Dca46530, Dca18434, Dca23464, Dca55961, Dca15463, Dca3907, Dca30162, Dca51109,
Dca27077, Dca60001, Dca23240, Dca12947, Dca52538, Dca38979, Dca23395, Dca25125, Dca46916, Dca4965, Dca34949, Dca24564, Dca9808, Dca11310, Dca57883, Dca41617, Dca37123, Dca55591, Dca28707, Dca991, Dca49458, Dca62593, Dca38796, Dca38118, Dca23545,
Dca6340, Dca50183, Dca51189, Dca10858, Dca36390, Dca13345, Dca2933, Dca60168, Dca49616, Dca40119, Dca24728, Dca5530, Dca15102, Dca25405, Dca30235, Dca16780, Dca27600, Dca39742, Dca25221, Dca41050, Dca39911, Dca61792, Dca49399, Dca20513, Dca14644,
Dca4006, Dca48056, Dca51802, Dca1178, Dca8144, Dca44178, Dca26324, Dca62220, Dca35731, Dca46514, Dca16133, Dca29843, Dca16208, Dca44284, Dca28018, Dca33279, Dca5734, Dca21630, Dca56781, Dca8415, Dca37585, Dca30639, Dca37531, Dca3041, Dca50804,
Dca41927, Dca23324, Dca24438, Dca57713, Dca46676, Dca55092, Dca38475, Dca42351, Dca52895, Dca23945, Dca44168, Dca60573, Dca30564, Dca38834, Dca2682, Dca17831, Dca59498, Dca18058, Dca1866, Dca21581, Dca18941, Dca23378, Dca27918, Dca48547, Dca40704,
Dca7649, Dca51919, Dca4546, Dca56586, Dca23043, Dca53278, Dca58213, Dca45720, Dca14415, Dca33167, Dca59919, Dca9377, Dca26481, Dca26925, Dca43968, Dca1320, Dca53476, Dca56427, Dca28186, Dca32750, Dca14572, Dca6574, Dca57215, Dca21106, Dca19547,
Dca45040, Dca52608, Dca42240, Dca51288, Dca9882, Dca691, Dca61634, Dca54360, Dca52740, Dca30415, Dca19995, Dca14248, Dca39607, Dca22423, Dca26740, Dca33401, Dca19550, Dca59484, Dca54198, Dca55376, Dca28375, Dca33654, Dca43266, Dca6519, Dca56002,
Dca11019, Dca18625, Dca14185, Dca51585, Dca53124, Dca742, Dca40931, Dca4735, Dca41591, Dca7468, Dca40883, Dca51253, Dca12388, Dca28584, Dca18059, Dca48091, Dca59876, Dca39773, Dca49829, Dca9824, Dca12607, Dca17894, Dca19665, Dca54318, Dca19815,
Dca51943, Dca59112, Dca43919, Dca22868, Dca11090, Dca36793, Dca21769, Dca1837, Dca40389, Dca61954, Dca22517, Dca24171, Dca51851, Dca7362, Dca32818, Dca40710, Dca8898, Dca29823, Dca19974, Dca47747, Dca24621, Dca13417, Dca40482, Dca26253, Dca37237,
Dca37202, Dca42708, Dca52018, Dca50991, Dca29502, Dca4463, Dca50612, Dca38990, Dca5216, Dca38726, Dca1619, Dca43016, Dca27973, Dca57988, Dca21354, Dca61384, Dca52716, Dca24632, Dca26600, Dca8575, Dca59887, Dca24983, Dca49311, Dca8463, Dca4928,
Dca35287, Dca11142, Dca10711, Dca53656, Dca17118, Dca4349, Dca47470, Dca55943, Dca36198, Dca55281, Dca7405, Dca12498, Dca39116, Dca32503, Dca61911, Dca16859, Dca1561, Dca45548, Dca20409, Dca46175, Dca33689, Dca58552, Dca37322, Dca38908, Dca61114,
Dca9066, Dca17493, Dca40784, Dca36758, Dca62149, Dca7642, Dca12390, Dca10093, Dca20229, Dca1261, Dca21502, Dca61475, Dca3850, Dca45778, Dca45129, Dca52124, Dca15907, Dca24448, Dca13897, Dca43574, Dca39814, Dca35140, Dca50468, Dca42057, Dca37256,
Dca39665, Dca53771, Dca30082, Dca53948, Dca43410, Dca21187, Dca45182, Dca40920, Dca27824, Dca14495, Dca42781, Dca35280, Dca16548, Dca24841, Dca58943, Dca36527, Dca20466, Dca44822, Dca12950, Dca48108, Dca36479, Dca15936, Dca15173, Dca22819, Dca26101,
Dca61343, Dca61687, Dca22572, Dca15224, Dca19047, Dca2348, Dca50724, Dca39180, Dca31001, Dca58398, Dca27856, Dca38153, Dca45535, Dca10837, Dca31518, Dca22455, Dca53805, Dca23368, Dca33944, Dca42158, Dca18375, Dca16425, Dca54776, Dca20652, Dca38398,
Dca25338, Dca56892, Dca13511, Dca45955, Dca41372, Dca24736, Dca55813, Dca48374, Dca24579, Dca54082, Dca10218, Dca32367, Dca6172, Dca30108, Dca21006, Dca20845, Dca58529, Dca34126, Dca54081, Dca10067, Dca48319, Dca9304, Dca23766, Dca61557, Dca56796,
Dca38053, Dca33458, Dca30988, Dca981, Dca59761, Dca52626, Dca31708, Dca21867, Dca46289, Dca41808, Dca10812, Dca59182, Dca15291, Dca3359, Dca6733, Dca55537, Dca58720, Dca30101, Dca40504, Dca11144, Dca53090, Dca58857, Dca20154, Dca28497, Dca56020,
Dca50, Dca20150, Dca9588, Dca47969, Dca50419, Dca17520, Dca25044, Dca38541, Dca45586, Dca2983, Dca29289, Dca42116, Dca1166, Dca49011, Dca4382, Dca37050, Dca30492, Dca55198, Dca49246, Dca30517, Dca32384, Dca41285, Dca17959, Dca43945, Dca38964,
Dca21791, Dca16923, Dca51855, Dca21485, Dca6561, Dca16878, Dca22470, Dca54948, Dca45620, Dca24797, Dca25138, Dca55952, Dca51680, Dca55741, Dca6054, Dca23492, Dca41283, Dca59872, Dca25258, Dca15530, Dca56832, Dca47459, Dca37302, Dca24239, Dca60132,
Dca54852, Dca61292, Dca34637, Dca4743, Dca31407, Dca13783, Dca9936, Dca54732, Dca51963, Dca48692, Dca3370, Dca27101, Dca24817, Dca52920, Dca16212, Dca39471, Dca37318, Dca7342, Dca25448, Dca28210, Dca779, Dca38852, Dca13272, Dca22204, Dca48566,
Dca43441, Dca25782, Dca53195, Dca11918, Dca473, Dca5915, Dca60662, Dca1082, Dca25506, Dca15166, Dca57942, Dca2813, Dca22379, Dca60148, Dca53548, Dca59155, Dca18635, Dca35868, Dca14096, Dca43599, Dca31392, Dca46680, Dca39424, Dca20888, Dca6598,
Dca24350, Dca20856, Dca19903, Dca28818, Dca37280, Dca41882, Dca36544, Dca48095, Dca861, Dca41097, Dca40291, Dca59288, Dca35928, Dca55062, Dca8004, Dca19708, Dca36603, Dca58605, Dca46547, Dca60464, Dca39006, Dca48889, Dca61575, Dca31773, Dca53045,
Dca53073, Dca27718, Dca3570, Dca39610, Dca44895, Dca49187, Dca32744, Dca37694, Dca7398, Dca45257, Dca51691, Dca41212, Dca20257, Dca55927, Dca30878, Dca24152, Dca26418, Dca37234, Dca15018, Dca19556, Dca52254, Dca24245, Dca5315, Dca27727, Dca1536,
Dca7595, Dca33278, Dca33731, Dca48642, Dca2778, Dca28126, Dca14790, Dca29397, Dca52939, Dca41193, Dca48295, Dca806, Dca787, Dca3409, Dca31522, Dca47658, Dca11049, Dca38673, Dca5410, Dca59359, Dca60852, Dca54556, Dca30072, Dca23756, Dca433,
Dca61898, Dca28205, Dca44249, Dca52269, Dca21031, Dca26474, Dca36376, Dca53928, Dca2895, Dca5054, Dca41710, Dca56612, Dca52877, Dca31368, Dca35570, Dca19854, Dca24750, Dca36972, Dca55163, Dca762, Dca12074, Dca15850, Dca48408, Dca60239, Dca4490,
Dca43229, Dca61753, Dca47389, Dca59368, Dca61837, Dca914, Dca29562, Dca2655, Dca59917, Dca35130, Dca17313, Dca57524, Dca53703, Dca36223, Dca35490, Dca49074, Dca21262, Dca41365, Dca33126, Dca10856, Dca13110, Dca1664, Dca35027, Dca12586, Dca62240,
Dca44610, Dca17339, Dca44715, Dca9943, Dca16753, Dca55765, Dca61203, Dca40979, Dca44082, Dca50070, Dca46100, Dca53226, Dca6729, Dca33741, Dca26063, Dca40434, Dca23673, Dca2665, Dca50291, Dca23460, Dca49159, Dca62012, Dca23215, Dca52424, Dca26828,
Dca45235, Dca21258, Dca21837, Dca36417, Dca48338, Dca61226, Dca2825, Dca14157, Dca213, Dca39827, Dca46643, Dca61653, Dca21880, Dca48939, Dca30947, Dca51721, Dca48274, Dca50854, Dca27806, Dca10418, Dca25736, Dca5179, Dca39377, Dca7852, Dca22321,
Dca29685, Dca29653, Dca24923, Dca43045, Dca58834, Dca11208, Dca30720, Dca53017, Dca49819, Dca40170, Dca53679, Dca30186, Dca44093, Dca28784, Dca8507, Dca19683, Dca33214, Dca52932, Dca27642, Dca45075, Dca45569, Dca10838, Dca11110, Dca14513, Dca55957,
Dca17507, Dca54669, Dca44814, Dca11603, Dca17463, Dca45427, Dca41961, Dca5777, Dca39365, Dca1361, Dca9321, Dca48843, Dca13347, Dca34872, Dca47152, Dca36068, Dca22325, Dca32143, Dca42035, Dca46865, Dca25131, Dca42474, Dca13935, Dca14816, Dca46610,
Dca59529, Dca16745, Dca11532, Dca57539, Dca3145, Dca13854, Dca5123, Dca4252, Dca28024, Dca54487, Dca32030, Dca40152, Dca28774, Dca56873, Dca60037, Dca25280, Dca60015, Dca22503, Dca11713, Dca40783, Dca7949, Dca39561, Dca48722, Dca8720, Dca9596,
Dca37724, Dca24596, Dca11999, Dca45875, Dca41686, Dca14027, Dca5042, Dca13054, Dca12763, Dca41987, Dca23495, Dca28769, Dca23576, Dca50960, Dca25499, Dca60033, Dca12346, Dca40386, Dca48184, Dca35562, Dca30866, Dca49725, Dca38314, Dca35870, Dca43267,
Dca14476, Dca53427, Dca46479, Dca35164, Dca21825, Dca24257, Dca48811, Dca39707, Dca19618, Dca18421, Dca16046, Dca11755, Dca56993, Dca21876, Dca11441, Dca169, Dca22915, Dca42162, Dca48870, Dca11964, Dca46019, Dca4162, Dca14184, Dca56725, Dca56665,
Dca49275, Dca31906, Dca12705, Dca7774, Dca28420, Dca49582, Dca41939, Dca40272, Dca11220, Dca12859, Dca18648, Dca30495, Dca46977, Dca715, Dca29254, Dca3761, Dca45097, Dca56661, Dca42583, Dca4995, Dca22632, Dca22906, Dca51921, Dca29494, Dca17849,
Dca47780, Dca47164, Dca55427, Dca46822, Dca7063, Dca4955, Dca39444, Dca23610, Dca43189, Dca48133, Dca34209, Dca28727, Dca58819, Dca48787, Dca47354, Dca16417, Dca8201, Dca42510, Dca41771, Dca49834, Dca225, Dca10503, Dca4112, Dca51518, Dca19147,
Dca13443, Dca27811, Dca5331, Dca61498, Dca62543, Dca40520, Dca21706, Dca18733, Dca17052, Dca55949, Dca54767, Dca7576, Dca45072, Dca33164, Dca54640, Dca61413, Dca13379, Dca27638, Dca30821, Dca3249, Dca5413, Dca32084, Dca1928, Dca50908, Dca58727,
Dca45869, Dca24726, Dca20741, Dca48568, Dca50683, Dca47237, Dca4692, Dca53211, Dca21098, Dca8666, Dca27624, Dca21927, Dca40112, Dca61266, Dca32476, Dca16234, Dca10835, Dca51686, Dca53888, Dca30304, Dca10961, Dca9395, Dca31040, Dca44556, Dca34511,
Dca830, Dca2571, Dca56770, Dca16602, Dca6967, Dca54746, Dca34466, Dca58803, Dca35702, Dca36202, Dca43768, Dca16028, Dca8999, Dca54491, Dca42989, Dca15453, Dca40074, Dca26130, Dca30293, Dca25515, Dca14398, Dca33700, Dca34420, Dca38929, Dca37012,
Dca34518, Dca20361, Dca34786, Dca47797, Dca25766, Dca46440, Dca9790, Dca42984, Dca40494, Dca2570, Dca38170, Dca13708, Dca12959, Dca6128, Dca53286, Dca25394, Dca23642, Dca8550, Dca56504, Dca27553, Dca48244, Dca23953, Dca9830, Dca36897, Dca50030,
Dca45042, Dca44032, Dca12662, Dca46982, Dca52257, Dca27144, Dca4157, Dca48032, Dca59581, Dca10400, Dca62500, Dca19278, Dca47845, Dca51071, Dca57431, Dca26915, Dca9858, Dca13778, Dca45127, Dca61844, Dca3069, Dca24244, Dca56705, Dca32075, Dca6318,
Dca37144, Dca7286, Dca54846, Dca60103, Dca50034, Dca16843, Dca46197, Dca8742, Dca13465, Dca4954, Dca50613, Dca16517, Dca34375, Dca54430, Dca27471, Dca33831, Dca60956, Dca19558, Dca9683, Dca44173, Dca10568, Dca5938, Dca36131, Dca36596, Dca55235,
Dca48396, Dca19751, Dca59130, Dca58061, Dca59181, Dca29328, Dca26438, Dca30210, Dca39573, Dca57940, Dca34149, Dca18256, Dca19545, Dca11632, Dca35362, Dca36201, Dca23245, Dca38847, Dca34397, Dca53454, Dca45006, Dca25810, Dca36838, Dca19175, Dca4419,
Dca58887, Dca56909, Dca3628, Dca51524, Dca8957, Dca46813, Dca19619, Dca27832, Dca55409, Dca27447, Dca38449, Dca55594, Dca14698, Dca37617, Dca31071, Dca15288, Dca44738, Dca38506, Dca29367, Dca48772, Dca55821, Dca58425, Dca41493, Dca15922, Dca21912,
Dca2530, Dca44375, Dca1945, Dca51190, Dca5506, Dca51072, Dca322, Dca12711, Dca2561, Dca58966, Dca725, Dca51147, Dca699, Dca57166, Dca22616, Dca2966, Dca36126, Dca6717, Dca57822, Dca17790, Dca42672, Dca41782, Dca41599, Dca36771, Dca17575,
Dca38897, Dca40309, Dca57110, Dca41425, Dca46315, Dca44805, Dca17712, Dca16583, Dca14375, Dca36874, Dca2916, Dca40077, Dca11284, Dca11834, Dca33031, Dca48968, Dca60695, Dca24700, Dca59828, Dca18749, Dca60432, Dca29552, Dca19650, Dca48200, Dca22601,
Dca29437, Dca29566, Dca13053, Dca10333, Dca58760, Dca9787, Dca23977, Dca31979, Dca47521, Dca4488, Dca26660, Dca31185, Dca60169, Dca11404, Dca52227, Dca35229, Dca27470, Dca36283, Dca57938, Dca860, Dca10567, Dca48439, Dca44355, Dca14805, Dca47089,
Dca57455, Dca32014, Dca5170, Dca15300, Dca43486, Dca2084, Dca11545, Dca3178, Dca27706, Dca57061, Dca62414, Dca30609, Dca3953, Dca30054, Dca48991, Dca21687, Dca8842, Dca8783, Dca12601, Dca17830, Dca36070, Dca16390, Dca4420, Dca45015, Dca56218,
Dca2068, Dca59507, Dca22213, Dca39795, Dca16036, Dca8696, Dca57053, Dca4504, Dca8540, Dca34948, Dca18795, Dca9303, Dca58059, Dca32370, Dca61403, Dca23036, Dca48113, Dca388, Dca19452, Dca37139, Dca345, Dca19216, Dca45989, Dca55592, Dca36567,
Dca32435, Dca35914, Dca39021, Dca10571, Dca48010, Dca26160, Dca46131, Dca40692, Dca24162, Dca43411, Dca23730, Dca34708, Dca4443, Dca8737, Dca39672, Dca13872, Dca22156, Dca58874, Dca35712, Dca17278, Dca11722, Dca59405, Dca14625, Dca53847, Dca3529,
Dca56393, Dca24853, Dca25581, Dca4968, Dca50530, Dca38131, Dca25096, Dca60818, Dca57453, Dca7616, Dca51266, Dca28591, Dca14533, Dca53217, Dca52871, Dca22357, Dca60208, Dca61227, Dca3625, Dca22431, Dca49526, Dca19309, Dca49772, Dca29281, Dca21750,
Dca4216, Dca4489, Dca51795, Dca41148, Dca53276, Dca20320, Dca43828, Dca32198, Dca35597, Dca56266, Dca56645, Dca53126, Dca37011, Dca27836, Dca62089, Dca15252, Dca45711, Dca59097, Dca785, Dca21481, Dca48967, Dca8203, Dca16886, Dca16510, Dca13428,
Dca47615, Dca23963, Dca32124, Dca12872, Dca54271, Dca38685, Dca8300, Dca41885, Dca38587, Dca52086, Dca13715, Dca10179, Dca56564, Dca58855, Dca40869, Dca20472, Dca12907, Dca42898, Dca41619, Dca20, Dca55641, Dca12361, Dca50551, Dca34125, Dca21748,
Dca58335, Dca40729, Dca24192, Dca43940, Dca33942, Dca22704, Dca29684, Dca35806, Dca57200, Dca27189, Dca21329, Dca25853, Dca37022, Dca36936, Dca8897, Dca30760, Dca15842, Dca19244, Dca10983, Dca8148, Dca49810, Dca4234, Dca20616, Dca15499, Dca62226,
Dca8862, Dca58418, Dca32562, Dca30472, Dca44013, Dca16077, Dca58206, Dca26512, Dca34080, Dca14341, Dca49715, Dca20810, Dca52647, Dca60649, Dca45041, Dca33892, Dca16794, Dca39011, Dca30410, Dca49938, Dca39682, Dca34723, Dca34821, Dca8663, Dca665,
Dca56717, Dca32217, Dca48947, Dca11993, Dca40444, Dca61843, Dca19698, Dca2067, Dca26085, Dca27078, Dca41834, Dca25003, Dca60165, Dca30602, Dca48660, Dca16458, Dca48182, Dca1225, Dca46753, Dca17756, Dca22732, Dca57825, Dca41504, Dca43791, Dca51283,
Dca41045, Dca25076, Dca33035, Dca43257, Dca14285, Dca13117, Dca4096, Dca4532, Dca5770, Dca29830, Dca45325, Dca41169, Dca23898, Dca18338, Dca9040, Dca6386, Dca28596, Dca62153, Dca27209, Dca38397, Dca19546, Dca35772, Dca43852, Dca44100, Dca45250,
Dca58736, Dca7644, Dca27344, Dca8688, Dca14931, Dca21059, Dca25216, Dca40525, Dca976, Dca28866, Dca7116, Dca24936, Dca6494, Dca12153, Dca37040, Dca4596, Dca5555, Dca46603, Dca32790, Dca28849, Dca12630, Dca27650, Dca21421, Dca53992, Dca18408,
Dca1808, Dca39206, Dca7080, Dca35539, Dca45263, Dca29199, Dca62415, Dca56545, Dca6286, Dca48413, Dca41093, Dca40289, Dca35240, Dca14862, Dca58230, Dca27299, Dca60551, Dca6426, Dca10988, Dca16760, Dca27572, Dca14354, Dca3587, Dca10796, Dca30406,
Dca51495, Dca56764, Dca46997, Dca13775, Dca57511, Dca22453, Dca28502, Dca15658, Dca41398, Dca42479, Dca56911, Dca40113, Dca19491, Dca14796, Dca39005, Dca4895, Dca3363, Dca24705, Dca51460, Dca57682, Dca44646, Dca5733, Dca44172, Dca36177, Dca49541,
Dca52579, Dca43513, Dca1195, Dca16140, Dca32177, Dca61091, Dca3158, Dca15909, Dca62009, Dca43035, Dca57491, Dca38966, Dca15296, Dca38025, Dca62419, Dca47121, Dca53319, Dca525, Dca28253, Dca53154, Dca38054, Dca26776, Dca20705, Dca32500, Dca5619,
Dca43681, Dca57801, Dca9573, Dca24034, Dca39328, Dca11266, Dca21705, Dca16503, Dca36465, Dca25273, Dca38063, Dca20162, Dca42112, Dca43159, Dca11915, Dca11685, Dca30203, Dca30274, Dca44040, Dca54614, Dca21089, Dca13493, Dca44303, Dca14792, Dca51598,
Dca9367, Dca54695, Dca42144, Dca11809, Dca7306, Dca11864, Dca53271, Dca34495, Dca18278, Dca21801, Dca27228, Dca38281, Dca16275, Dca39558, Dca43784, Dca37574, Dca9021, Dca43161, Dca50970, Dca56719, Dca33341, Dca3068, Dca54324, Dca35045, Dca56118,
Dca19566, Dca10625, Dca23685, Dca62291, Dca1190, Dca51137, Dca36991, Dca48780, Dca61751, Dca62623, Dca31506, Dca4462, Dca26028, Dca62308, Dca2483, Dca31812, Dca22354, Dca23444, Dca33288, Dca10738, Dca48705, Dca12978, Dca3233, Dca49517, Dca56424,
Dca45226, Dca22816, Dca56821, Dca24565, Dca49563, Dca39704, Dca5473, Dca54837, Dca55814, Dca36948, Dca17629, Dca12722, Dca427, Dca33870, Dca49611, Dca45483, Dca1090, Dca12212, Dca15601, Dca35930, Dca5523, Dca18134, Dca48634, Dca25678, Dca30996,
Dca12781, Dca55402, Dca50868, Dca12332, Dca11879, Dca35848, Dca546, Dca57540, Dca40928, Dca49585, Dca61840, Dca20450, Dca47434, Dca57048, Dca22571, Dca23729, Dca50463, Dca34229, Dca40446, Dca2763, Dca16544, Dca39840, Dca20613, Dca37772, Dca42126,
Dca17634, Dca37292, Dca1578, Dca1972, Dca50191, Dca59951, Dca11492, Dca13554, Dca3418, Dca13036, Dca31983, Dca37714, Dca37503, Dca36711, Dca56174, Dca20508, Dca60703, Dca50813, Dca38192, Dca529, Dca61076, Dca30885, Dca7534, Dca23387, Dca25865,
Dca47524, Dca29244, Dca30911, Dca52081, Dca11293, Dca24050, Dca27523, Dca12910, Dca53550, Dca25754, Dca3150, Dca29272, Dca57978, Dca50011, Dca4091, Dca48581, Dca37561, Dca42047, Dca62218, Dca683, Dca37375, Dca45360, Dca37394, Dca53831, Dca7918,
Dca35871, Dca25428, Dca23394, Dca6793, Dca15161, Dca616, Dca17380, Dca27541, Dca50548, Dca28448, Dca40884, Dca54315, Dca42455, Dca51453, Dca48365, Dca25587, Dca10466, Dca46335, Dca51575, Dca42099, Dca39887, Dca23143, Dca21699, Dca59873, Dca18880,
Dca45566, Dca26903, Dca38251, Dca60292, Dca34370, Dca2932, Dca57492, Dca22988, Dca46181, Dca32396, Dca29013, Dca47025, Dca50208, Dca51900, Dca37467, Dca7216, Dca46362, Dca8863, Dca20465, Dca36487, Dca36846, Dca47331, Dca16223, Dca55284, Dca19033,
Dca37053, Dca50329, Dca5361, Dca7580, Dca7751, Dca46065, Dca15046, Dca39750, Dca61948, Dca56925, Dca56247, Dca59178, Dca59134, Dca55691, Dca31284, Dca59489, Dca41392, Dca62407, Dca39907, Dca1613, Dca19100, Dca32822, Dca29455, Dca7048, Dca59701,
Dca44903, Dca47651, Dca53860, Dca4614, Dca54733, Dca43776, Dca38154, Dca21826, Dca46167, Dca30066, Dca12002, Dca37853, Dca4957, Dca53614, Dca19754, Dca61972, Dca8870, Dca8931, Dca46285, Dca54611, Dca33932, Dca57874, Dca22956, Dca50352, Dca58004,
Dca45958, Dca29469, Dca49969, Dca6623, Dca46266, Dca50645, Dca28757, Dca27852, Dca33864, Dca19471, Dca11463, Dca28932, Dca28679, Dca19549, Dca4049, Dca13936, Dca58654, Dca58273, Dca48788, Dca50199, Dca49545, Dca56592, Dca58579, Dca32896, Dca32673,
Dca49862, Dca26279, Dca59108, Dca6275, Dca50409, Dca9901, Dca17010, Dca19157, Dca61833, Dca23873, Dca6104, Dca38907, Dca44745, Dca31603, Dca31135, Dca25393, Dca4040, Dca35075, Dca21147, Dca15877, Dca14797, Dca45768, Dca31814, Dca31302, Dca34402,
Dca1491, Dca10313, Dca37299, Dca7118, Dca22301, Dca48969, Dca50932, Dca3200, Dca31398, Dca2214, Dca60161, Dca26690, Dca21497, Dca33821, Dca61467, Dca45894, Dca40274, Dca9624, Dca59937, Dca37093, Dca19635, Dca58236, Dca56236, Dca44145, Dca22439,
Dca28656, Dca54922, Dca19357, Dca60954, Dca4542, Dca37846, Dca14449, Dca28122, Dca44733, Dca1278, Dca41346, Dca36438, Dca47302, Dca11060, Dca2305, Dca28735, Dca48402, Dca60552, Dca43797, Dca1834, Dca28720, Dca4429, Dca29548, Dca28870, Dca46017,
Dca56356, Dca59988, Dca33231, Dca30793, Dca31399, Dca828, Dca44304, Dca1425, Dca40275, Dca61065, Dca25164, Dca53607, Dca1604, Dca33148, Dca22188, Dca10591, Dca61735, Dca25785, Dca44277, Dca45612, Dca29100, Dca9459, Dca53170, Dca16864, Dca24349,
Dca11423, Dca32060, Dca54772, Dca47824, Dca36886, Dca28136, Dca36491, Dca31307, Dca3623, Dca22820, Dca47719, Dca3563, Dca35989, Dca32442, Dca37298, Dca21764, Dca46800, Dca24259, Dca14360, Dca15878, Dca16784, Dca44743, Dca27099, Dca28635, Dca23382,
Dca17056, Dca15132, Dca38244, Dca1342, Dca32341, Dca26928, Dca44647, Dca39587, Dca18925, Dca1789, Dca13978, Dca25028, Dca59671, Dca35148, Dca2328, Dca50876, Dca7409, Dca25984, Dca30023, Dca16350, Dca56203, Dca42728, Dca61560, Dca20242, Dca33097,
Dca52263, Dca22905, Dca10314, Dca29095, Dca23180, Dca26999, Dca30081, Dca37495, Dca1606, Dca57948, Dca41186, Dca51035, Dca43851, Dca20048, Dca16779, Dca42239, Dca15739, Dca19302, Dca44707, Dca13912, Dca57879, Dca4748, Dca5548, Dca32885, Dca22181,
Dca11727, Dca43837, Dca39010, Dca38340, Dca12624, Dca44703, Dca58900, Dca33504, Dca39294, Dca306, Dca11189, Dca5903, Dca58312, Dca29402, Dca44429, Dca13515, Dca36189, Dca32620, Dca26791, Dca29497, Dca50194, Dca20926, Dca50317, Dca10278, Dca31927
